# Histidine metabolism - Streptomyces cadmiisoli
KEGG pathway scad00340
Organism: Streptomyces cadmiisoli (Prokaryotes > Bacteria > Actinomycetota > Streptomyces)
Derived from the reference map by orthology, which does not show that the pathway is active here.
Class: Metabolism > Amino acid metabolism

Histidine biosynthesis, PRPP => histidine (module M00026, complete in this genome):
1. 5-Phospho-alpha-D-ribose 1-diphosphate <=> 1-(5-Phospho-D-ribosyl)-ATP. 1-(5-Phospho-D-ribosyl)-ATP + Diphosphate <=> ATP + 5-Phospho-alpha-D-ribose 1-diphosphate (R01071, EC 2.4.2.17). Catalysed by ATP phosphoribosyltransferase: DN051_31465.
2. 1-(5-Phospho-D-ribosyl)-ATP => Phosphoribosyl-AMP. 1-(5-Phospho-D-ribosyl)-ATP + H2O <=> Phosphoribosyl-AMP + Diphosphate (R04035, EC 3.6.1.31). Catalysed by phosphoribosyl-ATP pyrophosphohydrolase: DN051_31460.
3. Phosphoribosyl-AMP => 5-(5-Phospho-D-ribosylaminoformimino)-1-(5-phosphoribosyl)-imidazole-4-carboxamide. Phosphoribosyl-AMP + H2O <=> 5-(5-Phospho-D-ribosylaminoformimino)-1-(5-phosphoribosyl)-imidazole-4-carboxamide (R04037, EC 3.5.4.19). Catalysed by phosphoribosyl-AMP cyclohydrolase: DN051_28175.
4. 5-(5-Phospho-D-ribosylaminoformimino)-1-(5-phosphoribosyl)-imidazole-4-carboxamide <=> N-(5'-Phospho-D-1'-ribulosylformimino)-5-amino-1-(5''-phospho-D-ribosyl)-4-imidazolecarboxamide (R04640, EC 5.3.1.16). Catalysed by phosphoribosyl isomerase A: DN051_28150.
5. N-(5'-Phospho-D-1'-ribulosylformimino)-5-amino-1-(5''-phospho-D-ribosyl)-4-imidazolecarboxamide => D-erythro-1-(Imidazol-4-yl)glycerol 3-phosphate. N-(5'-Phospho-D-1'-ribulosylformimino)-5-amino-1-(5''-phospho-D-ribosyl)-4-imidazolecarboxamide + L-Glutamine <=> D-erythro-1-(Imidazol-4-yl)glycerol 3-phosphate + 1-(5'-Phosphoribosyl)-5-amino-4-imidazolecarboxamide + L-Glutamate (R04558, EC 4.3.2.10). Catalysed by imidazole glycerol-phosphate synthase subunit HisF: DN051_28160; imidazole glycerol-phosphate synthase subunit HisH: DN051_28145.
6. D-erythro-1-(Imidazol-4-yl)glycerol 3-phosphate => 3-(Imidazol-4-yl)-2-oxopropyl phosphate. D-erythro-1-(Imidazol-4-yl)glycerol 3-phosphate <=> 3-(Imidazol-4-yl)-2-oxopropyl phosphate + H2O (R03457, EC 4.2.1.19). Catalysed by imidazoleglycerol-phosphate dehydratase: DN051_28140.
7. 3-(Imidazol-4-yl)-2-oxopropyl phosphate <=> L-Histidinol phosphate. L-Histidinol phosphate + 2-Oxoglutarate <=> 3-(Imidazol-4-yl)-2-oxopropyl phosphate + L-Glutamate (R03243, EC 2.6.1.9). Catalysed by histidinol-phosphate aminotransferase: hisC (DN051_20060), DN051_28135, DN051_29235.
8. L-Histidinol phosphate => L-Histidinol. L-Histidinol phosphate + H2O <=> L-Histidinol + Orthophosphate (R03013, EC 3.1.3.15). Catalysed by histidinol-phosphatase: hisN (DN051_14345).
9. L-Histidinol => L-Histidinal. L-Histidinol + NAD+ <=> L-Histidinal + NADH + H+ (R03012, EC 1.1.1.23). Catalysed by histidinol dehydrogenase: hisD (DN051_28130).
10. L-Histidinal => L-Histidine. L-Histidinal + H2O + NAD+ <=> L-Histidine + NADH + H+ (R01163, EC 1.1.1.23). Catalysed by histidinol dehydrogenase: hisD.

Histidine degradation, histidine => N-formiminoglutamate => glutamate (module M00045, partly present):
1. L-Histidine => Urocanate. L-Histidine <=> Urocanate + Ammonia (R01168, EC 4.3.1.3). Catalysed by histidine ammonia-lyase: hutH (DN051_15750), DN051_23235.
2. Urocanate => 4-Imidazolone-5-propanoate. 4-Imidazolone-5-propanoate <=> Urocanate + H2O (R02914, EC 4.2.1.49). Catalysed by urocanate hydratase: DN051_23275.
3. 4-Imidazolone-5-propanoate => N-Formimino-L-glutamate. 4-Imidazolone-5-propanoate + H2O <=> N-Formimino-L-glutamate (R02288, EC 3.5.2.7). Catalysed by imidazolonepropionase: DN051_23290.
4. N-Formimino-L-glutamate => N-Formyl-L-glutamate. Reaction R02286. No gene is listed for this step.
5. N-Formyl-L-glutamate => L-Glutamate. Reaction R00525. No gene is listed for this step.

Ergothioneine biosynthesis, bacteria, histidine => ergothioneine (module M01062, partly present):
1. L-Glutamate + L-Cysteine => gamma-L-Glutamyl-L-cysteine. ATP + L-Glutamate + L-Cysteine <=> ADP + Orthophosphate + gamma-L-Glutamyl-L-cysteine (R00894, EC 6.3.2.2). Catalysed by glutamate---cysteine ligase: egtA (DN051_06560).
2. New starting compound: L-Histidine => Hercynine. L-Histidine + 3 S-Adenosyl-L-methionine + H+ <=> Hercynine + 3 S-Adenosyl-L-homocysteine (R01169, EC 2.1.1.44). Catalysed by L-histidine Nalpha-methyltransferase: egtD (DN051_06580).
3. gamma-L-Glutamyl-L-cysteine + Hercynine => gamma-L-Glutamyl-S-(hercyn-2-yl)-L-cysteine S-oxide. Hercynine + gamma-L-Glutamyl-L-cysteine + Oxygen <=> gamma-L-Glutamyl-S-(hercyn-2-yl)-L-cysteine S-oxide + H2O (R11013, EC 1.14.99.50). Catalysed by gamma-glutamyl hercynylcysteine S-oxide synthase: DN051_06565.
4. gamma-L-Glutamyl-S-(hercyn-2-yl)-L-cysteine S-oxide => S-(Hercyn-2-yl)-L-cysteine S-oxide. gamma-L-Glutamyl-S-(hercyn-2-yl)-L-cysteine S-oxide + H2O <=> S-(Hercyn-2-yl)-L-cysteine S-oxide + L-Glutamate (R11021, EC 3.5.1.118). Catalysed by gamma-glutamyl hercynylcysteine S-oxide hydrolase: egtC (DN051_06570).
5. S-(Hercyn-2-yl)-L-cysteine S-oxide => Ergothioneine. Reaction R11023. No gene is listed for this step.

Further reactions:
Imidazole-4-acetaldehyde => Imidazole-4-acetate. Imidazole-4-acetaldehyde + NAD+ + H2O <=> Imidazole-4-acetate + NADH + H+ (R04065, EC 1.2.1.3). Catalysed by aldehyde dehydrogenase (NAD+): DN051_15850, DN051_18250, DN051_26795, DN051_30085, DN051_36510.

Modules complete in this genome:
Histidine biosynthesis, PRPP => histidine (M00026)
